A KEGG organism pathway
Organism: Haliotis asinina (tropical abalone) (Eukaryotes > Animals > other Protostomes > Mollusks)
The steps and any description are KEGG's general ones. This genome's genes are matched to them by orthology.
Only part of this genome's gene assignments is listed here.

Reaction sequence 1:
1) Pyruvate + Thiamin diphosphate => 2-(alpha-Hydroxyethyl)thiamine diphosphate. Pyruvate + Thiamin diphosphate <=> 2-(alpha-Hydroxyethyl)thiamine diphosphate + CO2 (R00014, EC 1.2.4.1). Catalysed by pyruvate dehydrogenase E1 component subunit alpha: 137286469, 137287221; pyruvate dehydrogenase E1 component subunit beta: 137295843.
2) 2-(alpha-Hydroxyethyl)thiamine diphosphate + Enzyme N6-(lipoyl)lysine <=> [Dihydrolipoyllysine-residue acetyltransferase] S-acetyldihydrolipoyllysine + Thiamin diphosphate (R03270, EC 1.2.4.1). Catalysed by pyruvate dehydrogenase E1 component subunit alpha: 137286469, 137287221; pyruvate dehydrogenase E1 component subunit beta: 137295843.
3) [Dihydrolipoyllysine-residue acetyltransferase] S-acetyldihydrolipoyllysine <=> Acetyl-CoA + Enzyme N6-(dihydrolipoyl)lysine. Acetyl-CoA + Enzyme N6-(dihydrolipoyl)lysine <=> CoA + [Dihydrolipoyllysine-residue acetyltransferase] S-acetyldihydrolipoyllysine (R02569, EC 2.3.1.12). Catalysed by pyruvate dehydrogenase E2 component (dihydrolipoyllysine-residue acetyltransferase): 137277654.
Alternative to steps 1-3: Pyruvate => Acetyl-CoA. Pyruvate + CoA + NAD+ <=> Acetyl-CoA + CO2 + NADH + H+ (R00209, EC 1.2.1.104). Catalysed by pyruvate dehydrogenase E1 component subunit alpha: 137286469, 137287221; pyruvate dehydrogenase E1 component subunit beta: 137295843; dihydrolipoyl dehydrogenase: 137295533; pyruvate dehydrogenase E2 component (dihydrolipoyllysine-residue acetyltransferase): 137277654.
4) Enzyme N6-(dihydrolipoyl)lysine <=> Enzyme N6-(lipoyl)lysine. Enzyme N6-(dihydrolipoyl)lysine + NAD+ <=> Enzyme N6-(lipoyl)lysine + NADH + H+ (R07618, EC 1.8.1.4). Catalysed by dihydrolipoyl dehydrogenase: 137295533.

Further reactions:
(S)-Malate <=> Pyruvate + CO2. (S)-Malate + NADP+ <=> Pyruvate + CO2 + NADPH + H+ (R00216, EC 1.1.1.40). Catalysed by malate dehydrogenase (oxaloacetate-decarboxylating)(NADP+): 137286721.
Oxaloacetate <=> (S)-Malate. (S)-Malate + NAD+ <=> Oxaloacetate + NADH + H+ (R00342, EC 1.1.1.37). Catalysed by malate dehydrogenase: 137293705; malate dehydrogenase: 137274009.
Acetyl-CoA => Acetoacetyl-CoA. 2 Acetyl-CoA <=> CoA + Acetoacetyl-CoA (R00238, EC 2.3.1.9). Catalysed by acetyl-CoA C-acetyltransferase: 137286152, 137286965.
Pyruvate => Oxaloacetate. ATP + Pyruvate + HCO3- <=> ADP + Orthophosphate + Oxaloacetate (R00344, EC 6.4.1.1). Catalysed by pyruvate carboxylase: 137293437.
Acetyl-CoA => Malonyl-CoA. ATP + Acetyl-CoA + HCO3- <=> ADP + Orthophosphate + Malonyl-CoA (R00742, EC 6.4.1.2). Catalysed by acetyl-CoA carboxylase / biotin carboxylase 1: 137287453.
(R)-Lactate => Pyruvate. (R)-Lactate + 2 Ferricytochrome c <=> Pyruvate + 2 Ferrocytochrome c + 2 H+ (R00197, EC 1.1.2.4). Catalysed by D-lactate dehydrogenase (cytochrome): 137258419.
Oxaloacetate <=> Phosphoenolpyruvate. GTP + Oxaloacetate <=> GDP + Phosphoenolpyruvate + CO2 (R00431, EC 4.1.1.32). Catalysed by phosphoenolpyruvate carboxykinase (GTP): 137258929.
Oxaloacetate <=> Phosphoenolpyruvate. ITP + Oxaloacetate <=> IDP + Phosphoenolpyruvate + CO2 (R00726, EC 4.1.1.32). Catalysed by phosphoenolpyruvate carboxykinase (GTP): 137258929.
(S)-Malate <=> Fumarate. (S)-Malate <=> Fumarate + H2O (R01082, EC 4.2.1.2). Catalysed by fumarate hydratase, class I: 137267979; fumarate hydratase, class II: 137293558.
Acetaldehyde <=> Acetate. Acetaldehyde + NAD+ + H2O <=> Acetate + NADH + H+ (R00710, EC 1.2.1.3). Catalysed by aldehyde dehydrogenase (NAD+): 137278664; aldehyde dehydrogenase family 9 member A1: 137256118; aldehyde dehydrogenase family 7 member A1: 137278564.
Ethanol <=> Acetaldehyde. Ethanol + NAD+ <=> Acetaldehyde + NADH + H+ (R00754, EC 1.1.1.1). Catalysed by S-(hydroxymethyl)glutathione dehydrogenase / alcohol dehydrogenase: 137284814.
(R)-S-Lactoylglutathione => (R)-Lactate. (R)-S-Lactoylglutathione + H2O <=> Glutathione + (R)-Lactate (R01736, EC 3.1.2.6). Catalysed by hydroxyacylglutathione hydrolase: 137255202.
(R)-S-Lactoylglutathione <=> Methylglyoxal. (R)-S-Lactoylglutathione <=> Glutathione + Methylglyoxal (R02530, EC 4.4.1.5). Catalysed by lactoylglutathione lyase: 137293834.

Name of this pathway: Pyruvate metabolism - Haliotis asinina (tropical abalone)
KEGG pathway hasi00620
Class: Metabolism > Carbohydrate metabolism

Modules complete in this genome:
Pyruvate oxidation, pyruvate => acetyl-CoA (M00307)
